EMBL GEMs Rhodococcus kyotonensis KB10: Glycine and Serine Metabolism
Organism: Rhodococcus kyotonensis KB10
10 reactions and 13 genes.
The model file names no subsystems; reactions are grouped by the subsystem or pathway that their identifiers have in BiGG, VMH, KEGG or MetaCyc, so a group may be only a fragment of its pathway.

reaction | equation | compartment | EC | gene rule | PMID
DSERDHr: D-serine dehydrogenase | NADP+ + D-Serine <-> 2-Aminomalonate semialdehyde + H+ + NADPH | cytosol | - | WP_068427378.1 | -
LSERDHr: L-serine dehydrogenase | NADP+ + L-Serine <-> 2-Aminomalonate semialdehyde + H+ + NADPH | cytosol | 1.1.1.276 | WP_068427378.1 | -
GLYCK2: Glycerate kinase | ATP + (R)-Glycerate -> D-Glycerate 2-phosphate + ADP + H+ | cytosol | 2.7.1.31 | WP_068424530.1 | -
PGCD: Phosphoglycerate dehydrogenase | 3-Phospho-D-glycerate + NAD+ -> 3-Phosphohydroxypyruvate + H+ + NADH | cytosol | 1.1.1.95 | WP_068428447.1 or WP_068429773.1 | -
PSERT: Phosphoserine transaminase | 3-Phosphohydroxypyruvate + L-Glutamate -> 2-Oxoglutarate + O-Phospho-L-serine | cytosol | 2.6.1.52 | WP_068424716.1 | -
PSP_L: Phosphoserine phosphatase (L-serine) | H2O + O-Phospho-L-serine -> Phosphate + L-Serine | cytosol | 3.1.3.3 | WP_068429120.1 or WP_084423819.1 | -
GHMT2r: Glycine hydroxymethyltransferase, reversible | L-Serine + 5,6,7,8-Tetrahydrofolate <-> Glycine + H2O + 5,10-Methylenetetrahydrofolate | cytosol | 2.1.2.1 | WP_068427839.1 or WP_068429387.1 | -
GLYAT: Glycine C-acetyltransferase | Acetyl-CoA + Glycine <-> L-2-Amino-3-oxobutanoate + CoA | cytosol | 2.3.1.37 | WP_068427716.1 or WP_068432103.1 | -
SERD_L: L-serine deaminase | L-Serine -> Ammonium + Pyruvate | cytosol | 4.3.1.19 | WP_068427816.1 | -
THRD: L-threonine dehydrogenase | NAD+ + L-Threonine -> L-2-Amino-3-oxobutanoate + H+ + NADH | cytosol | 1.1.1.103 | WP_068430098.1 | -

Genes: WP_068427378.1, WP_068427839.1, WP_068429387.1, WP_068427716.1, WP_068432103.1, WP_068424530.1, WP_068428447.1, WP_068429773.1, WP_068424716.1, WP_068429120.1, WP_084423819.1, WP_068427816.1, WP_068430098.1